Pathway: Porphyrin metabolism - Vulcanisaeta souniana
KEGG pathway vso00860
Organism: Vulcanisaeta souniana (Prokaryotes > Archaea > Thermoproteota > Vulcanisaeta)
Derived from the reference map by orthology, which does not show that the pathway is active here.
Only part of this genome's gene assignments is listed here.
Class: Metabolism > Metabolism of cofactors and vitamins

[Cobalamin biosynthesis, anaerobic, uroporphyrinogen III => sirohydrochlorin => cobyrinate a,c-diamide (module M00924, partly present)]
1) Uroporphyrinogen III => Precorrin 2. 2 S-Adenosyl-L-methionine + Uroporphyrinogen III <=> 2 S-Adenosyl-L-homocysteine + Precorrin 2 (R03194, EC 2.1.1.107). Catalysed by uroporphyrin-III C-methyltransferase: Vsou_10190.
2) Precorrin 2 => Sirohydrochlorin. Precorrin 2 + NAD+ <=> Sirohydrochlorin + NADH + H+ (R03947, EC 1.3.1.76). Catalysed by precorrin-2 dehydrogenase: Vsou_13020.
3) Sirohydrochlorin => Cobalt-sirohydrochlorin. Reaction R05807.
4) Cobalt-sirohydrochlorin => Cobalt-factor III. Cobalt-sirohydrochlorin + S-Adenosyl-L-methionine <=> Cobalt-factor III + S-Adenosyl-L-homocysteine (R05808, EC 2.1.1.151). Catalysed by precorrin-2/cobalt-factor-2 C20-methyltransferase: Vsou_06820.
5) Cobalt-factor III => Cobalt-precorrin 4. S-Adenosyl-L-methionine + Cobalt-factor III + Reduced acceptor <=> S-Adenosyl-L-homocysteine + Cobalt-precorrin 4 + Acceptor (R11580, EC 2.1.1.272). Catalysed by precorrin-3B C17-methyltransferase / cobalt-factor III methyltransferase: Vsou_06790.
6) Cobalt-precorrin 4 => Cobalt-precorrin 5A. Cobalt-precorrin 4 + S-Adenosyl-L-methionine <=> Cobalt-precorrin 5A + S-Adenosyl-L-homocysteine (R05810, EC 2.1.1.271). Catalysed by precorrin-4/cobalt-precorrin-4 C11-methyltransferase: Vsou_06830.
7) Cobalt-precorrin 5A => Cobalt-precorrin 5B. Cobalt-precorrin 5A + H2O <=> Cobalt-precorrin 5B + Acetaldehyde (R07772, EC 3.7.1.12). Catalysed by cobalt-precorrin 5A hydrolase: Vsou_06760.
8) Cobalt-precorrin 5B => Cobalt-precorrin 6. Cobalt-precorrin 5B + S-Adenosyl-L-methionine <=> Cobalt-precorrin 6 + S-Adenosyl-L-homocysteine (R07773, EC 2.1.1.195). Catalysed by cobalt-precorrin-5B (C1)-methyltransferase: Vsou_06800.
9) Cobalt-precorrin 6 => Cobalt-dihydro-precorrin 6. Reaction R05812.
10) Cobalt-dihydro-precorrin 6 => Cobalt-precorrin 7. Cobalt-dihydro-precorrin 6 + S-Adenosyl-L-methionine <=> Cobalt-precorrin 7 + S-Adenosyl-L-homocysteine + CO2 (R07774, EC 2.1.1.196). Catalysed by cobalt-precorrin-6B (C15)-methyltransferase: Vsou_06810.
11) Cobalt-precorrin 7 => Cobalt-precorrin 8. Cobalt-precorrin 7 + S-Adenosyl-L-methionine <=> Cobalt-precorrin 8 + S-Adenosyl-L-homocysteine (R07775, EC 2.1.1.289). Catalysed by cobalt-precorrin-7 (C5)-methyltransferase: Vsou_06770.
12) Cobalt-precorrin 8 <=> Cobyrinate (R05814, EC 5.4.99.60). Catalysed by precorrin-8X/cobalt-precorrin-8 methylmutase: Vsou_06780.
13) Cobyrinate => Cob(II)yrinate a,c diamide. Cobyrinate + 2 L-Glutamine + 2 ATP + 2 H2O <=> Cob(II)yrinate a,c diamide + 2 L-Glutamate + 2 ADP + 2 Orthophosphate (R05815, EC 6.3.5.11). Catalysed by cobyrinic acid a,c-diamide synthase: Vsou_25750.

[Cobalamin biosynthesis, aerobic, uroporphyrinogen III => precorrin 2 => cobyrinate a,c-diamide (module M00925, partly present)]
1) Uroporphyrinogen III => Precorrin 2. Reaction R03194 (Vsou_10190), as in step 1 of module M00924.
2) Precorrin 2 => Precorrin 3A. S-Adenosyl-L-methionine + Precorrin 2 <=> S-Adenosyl-L-homocysteine + Precorrin 3A + H+ (R03948, EC 2.1.1.130). Catalysed by precorrin-2/cobalt-factor-2 C20-methyltransferase: Vsou_06820.
3) Precorrin 3A => Precorrin 3B. Reaction R05217.
4) Precorrin 3B => Precorrin 4. S-Adenosyl-L-methionine + Precorrin 3B <=> S-Adenosyl-L-homocysteine + Precorrin 4 (R05180, EC 2.1.1.131). Catalysed by precorrin-3B C17-methyltransferase / cobalt-factor III methyltransferase: Vsou_06790.
5) Precorrin 4 => Precorrin 5. S-Adenosyl-L-methionine + Precorrin 4 <=> S-Adenosyl-L-homocysteine + Precorrin 5 (R05181, EC 2.1.1.133). Catalysed by precorrin-4/cobalt-precorrin-4 C11-methyltransferase: Vsou_06830.
6) Precorrin 5 => Precorrin 6X. Reaction R05219.
7) Precorrin 6X => Precorrin 6Y. Reaction R05150.
8) Precorrin 6Y => Precorrin 8X. Reaction R05149.
9) Precorrin 8X <=> Hydrogenobyrinate (R05177, EC 5.4.99.61). Catalysed by precorrin-8X/cobalt-precorrin-8 methylmutase: Vsou_06780.
10) Hydrogenobyrinate => Hydrogenobyrinate a,c diamide. Hydrogenobyrinate + 2 L-Glutamine + 2 ATP + 2 H2O <=> Hydrogenobyrinate a,c diamide + 2 Orthophosphate + 2 L-Glutamate + 2 ADP (R05224, EC 6.3.5.9). Catalysed by cobyrinic acid a,c-diamide synthase: Vsou_25750.
11) Hydrogenobyrinate a,c diamide => Cob(II)yrinate a,c diamide. Hydrogenobyrinate a,c diamide + Cobalt ion + ATP + H2O <=> Cob(II)yrinate a,c diamide + Orthophosphate + ADP + H+ (R05227, EC 6.6.1.2). Catalysed by cobaltochelatase CobN: Vsou_06880.

[Siroheme biosynthesis, glutamyl-tRNA => siroheme (module M00846, partly present)]
1) L-Glutamyl-tRNA(Glu) => (S)-4-Amino-5-oxopentanoate. Reaction R04109.
2) (S)-4-Amino-5-oxopentanoate => 5-Aminolevulinate. 5-Aminolevulinate <=> (S)-4-Amino-5-oxopentanoate (R02272, EC 5.4.3.8). Catalysed by glutamate-1-semialdehyde 2,1-aminomutase: Vsou_18330, Vsou_26100.
3) 5-Aminolevulinate => Porphobilinogen. 2 5-Aminolevulinate <=> Porphobilinogen + 2 H2O (R00036, EC 4.2.1.24). Catalysed by porphobilinogen synthase: Vsou_06060.
4) Porphobilinogen => Hydroxymethylbilane. 4 Porphobilinogen + H2O <=> Hydroxymethylbilane + 4 Ammonia (R00084, EC 2.5.1.61). Catalysed by hydroxymethylbilane synthase: Vsou_04460.
5) Hydroxymethylbilane => Uroporphyrinogen III. Reaction R03165.
6) Uroporphyrinogen III => Precorrin 2. Reaction R03194 (Vsou_10190), as in step 1 of module M00924.
7) Precorrin 2 => Sirohydrochlorin. Reaction R03947 (Vsou_13020), as in step 2 of module M00924.
8) Sirohydrochlorin => Siroheme. Reaction R02864.

[Further reactions]
L-Glutamate => L-Glutamyl-tRNA(Glu). tRNA(Glu) + L-Glutamate + ATP <=> L-Glutamyl-tRNA(Glu) + Diphosphate + AMP (R05578, EC 6.1.1.17). Catalysed by glutamyl-tRNA synthetase: Vsou_23340.
Cob(II)yrinate a,c diamide => Adenosyl cobyrinate a,c diamide. 2 ATP + 2 Cob(II)yrinate a,c diamide + [Reduced NADPH---hemoprotein reductase] <=> 2 Triphosphate + 2 Adenosyl cobyrinate a,c diamide + [Oxidized NADPH---hemoprotein reductase] (R12184, EC 2.5.1.17). Catalysed by cob(I)alamin adenosyltransferase: Vsou_21780.
Adenosyl cobyrinate a,c diamide => Adenosyl cobyrinate hexaamide. Adenosyl cobyrinate a,c diamide + 4 L-Glutamine + 4 ATP + 4 H2O <=> Adenosyl cobyrinate hexaamide + 4 L-Glutamate + 4 Orthophosphate + 4 ADP (R05225, EC 6.3.5.10). Catalysed by adenosylcobyric acid synthase: Vsou_10550.
Adenosyl cobyrinate hexaamide => Adenosyl cobinamide. ATP + Adenosyl cobyrinate hexaamide + (R)-1-Aminopropan-2-ol <=> ADP + Orthophosphate + Adenosyl cobinamide (R07302, EC 6.3.1.10). Catalysed by adenosylcobinamide-phosphate synthase: Vsou_10390.
Adenosyl cobyrinate hexaamide => Adenosyl cobinamide phosphate. Adenosyl cobyrinate hexaamide + D-1-Aminopropan-2-ol O-phosphate + ATP <=> Adenosyl cobinamide phosphate + ADP + Orthophosphate (R06529, EC 6.3.1.10). Catalysed by adenosylcobinamide-phosphate synthase: Vsou_10390.
Adenosyl cobinamide phosphate => Adenosine-GDP-cobinamide. Adenosyl cobinamide phosphate + GTP <=> Adenosine-GDP-cobinamide + Diphosphate (R05222, EC 2.7.7.62). Catalysed by adenosylcobinamide-phosphate guanylyltransferase: Vsou_11710.
Fe-coproporphyrin III => Heme. Fe-coproporphyrin III + 2 S-Adenosyl-L-methionine <=> Heme + 2 CO2 + 2 5'-Deoxyadenosine + 2 L-Methionine (R12002, EC 1.3.98.6). Catalysed by AdoMet-dependent heme synthase: Vsou_16580.
Cob(I)yrinate a,c diamide => Adenosyl cobyrinate a,c diamide. Cob(I)yrinate a,c diamide + ATP <=> Adenosyl cobyrinate a,c diamide + Triphosphate (R05220, EC 2.5.1.17). Catalysed by cob(I)alamin adenosyltransferase: Vsou_21780.
Protoporphyrin => Magnesium protoporphyrin. ATP + Protoporphyrin + Magnesium cation + H2O <=> ADP + Orthophosphate + Magnesium protoporphyrin + 2 H+ (R03877, EC 6.6.1.1). Catalysed by magnesium chelatase subunit D: Vsou_06870.
Heme => Heme O. Heme + H2O + trans,trans-Farnesyl diphosphate <=> Heme O + Diphosphate (R07411, EC 2.5.1.141). Catalysed by heme o synthase: ubiA (Vsou_11020).
Cob(I)alamin => Cobamide coenzyme. ATP + Cob(I)alamin <=> Triphosphate + Cobamide coenzyme (R01492, EC 2.5.1.17). Catalysed by cob(I)alamin adenosyltransferase: Vsou_21780.
Cobinamide => Adenosyl cobinamide. ATP + Cobinamide <=> Triphosphate + Adenosyl cobinamide (R07268, EC 2.5.1.17). Catalysed by cob(I)alamin adenosyltransferase: Vsou_21780.
